Cysteine and methionine metabolism - Mus pahari (shrew mouse)
KEGG pathway mpah00270
Organism: Mus pahari (shrew mouse) (Eukaryotes > Animals > Mammals > Rodents)
Derived from the reference map by orthology, which does not show that the pathway is active here.
Class: Metabolism > Amino acid metabolism

Methionine salvage pathway (module M00034, complete in this genome):
1. L-Methionine => S-Adenosyl-L-methionine. Orthophosphate + Diphosphate + S-Adenosyl-L-methionine <=> ATP + L-Methionine + H2O (R00177, EC 2.5.1.6). Catalysed by S-adenosylmethionine synthetase: Mat1a (110325845), Mat2a (110314355), Mat2b (110332080).
2. S-Adenosyl-L-methionine => S-Adenosylmethioninamine. S-Adenosyl-L-methionine + H+ <=> S-Adenosylmethioninamine + CO2 (R00178, EC 4.1.1.50). Catalysed by S-adenosylmethionine decarboxylase: 110315954, Amd1 (110326722).
3. S-Adenosylmethioninamine => 5'-Methylthioadenosine. S-Adenosylmethioninamine + Putrescine <=> 5'-Methylthioadenosine + Spermidine (R01920, EC 2.5.1.16). Catalysed by spermidine synthase: Srm (110323142).
4. 5'-Methylthioadenosine => 5-Methylthio-D-ribose. Reaction R01401. No gene is listed for this step.
5. 5-Methylthio-D-ribose => S-Methyl-5-thio-D-ribose 1-phosphate. Reaction R04143. No gene is listed for this step.
Alternative to steps 4-5: 5'-Methylthioadenosine => S-Methyl-5-thio-D-ribose 1-phosphate. 5'-Methylthioadenosine + Orthophosphate <=> Adenine + S-Methyl-5-thio-D-ribose 1-phosphate (R01402, EC 2.4.2.28). Catalysed by 5'-methylthioadenosine phosphorylase: Mtap (110323107); purine-nucleoside/S-methyl-5'-thioadenosine phosphorylase / adenosine deaminase: Lacc1 (110325931).
6. S-Methyl-5-thio-D-ribose 1-phosphate <=> S-Methyl-5-thio-D-ribulose 1-phosphate (R04420, EC 5.3.1.23). Catalysed by methylthioribose-1-phosphate isomerase: Mri1 (110337496).
7. S-Methyl-5-thio-D-ribulose 1-phosphate => 2,3-Diketo-5-methylthiopentyl-1-phosphate. S-Methyl-5-thio-D-ribulose 1-phosphate <=> 2,3-Diketo-5-methylthiopentyl-1-phosphate + H2O (R07392, EC 4.2.1.109). Catalysed by methylthioribulose-1-phosphate dehydratase: Apip (110318840).
8. 2,3-Diketo-5-methylthiopentyl-1-phosphate => 2-Hydroxy-3-keto-5-methylthiopentenyl-1-phosphate. Reaction R07393. No gene is listed for this step.
9. 2-Hydroxy-3-keto-5-methylthiopentenyl-1-phosphate => 1,2-Dihydroxy-5-(methylthio)pent-1-en-3-one. Reaction R07394. No gene is listed for this step.
Alternative to steps 8-9: 2,3-Diketo-5-methylthiopentyl-1-phosphate => 1,2-Dihydroxy-5-(methylthio)pent-1-en-3-one. 2,3-Diketo-5-methylthiopentyl-1-phosphate + H2O <=> 1,2-Dihydroxy-5-(methylthio)pent-1-en-3-one + Orthophosphate (R07395, EC 3.1.3.77). Catalysed by enolase-phosphatase E1: Enoph1 (110330348).
10. 1,2-Dihydroxy-5-(methylthio)pent-1-en-3-one => 4-Methylthio-2-oxobutanoic acid. 1,2-Dihydroxy-5-(methylthio)pent-1-en-3-one + Oxygen <=> 4-Methylthio-2-oxobutanoic acid + Formate (R07364, EC 1.13.11.54). Catalysed by 1,2-dihydroxy-3-keto-5-methylthiopentene dioxygenase: Adi1 (110324654).
11. 4-Methylthio-2-oxobutanoic acid => L-Methionine. 4-Methylthio-2-oxobutanoic acid + L-Glutamate <=> L-Methionine + 2-Oxoglutarate (R07396, EC 2.6.1.5). Catalysed by tyrosine aminotransferase: Tat (110337538).

Methionine degradation (module M00035, complete in this genome):
1. L-Methionine => S-Adenosyl-L-methionine. Reaction R00177 (Mat1a, Mat2a, Mat2b), as in step 1 of module M00034.
2. S-Adenosyl-L-methionine => S-Adenosyl-L-homocysteine. S-Adenosyl-L-methionine + DNA cytosine <=> S-Adenosyl-L-homocysteine + 5-Methylcytosine in DNA (R04858, EC 2.1.1.37). Catalysed by DNA (cytosine-5)-methyltransferase 1: Dnmt1 (110327329); DNA (cytosine-5)-methyltransferase 3: Dnmt3a (110324204), 110318038.
3. S-Adenosyl-L-homocysteine => L-Homocysteine. S-Adenosyl-L-homocysteine + H2O <=> Adenosine + L-Homocysteine (R00192, EC 3.13.2.1). Catalysed by adenosylhomocysteinase: Ahcyl1 (110319779), Ahcyl2 (110315898), Ahcy (110317797).
4. L-Serine + L-Homocysteine => L-Cystathionine. L-Serine + L-Homocysteine <=> L-Cystathionine + H2O (R01290, EC 4.2.1.22). Catalysed by cystathionine beta-synthase: Cbs (110338180).

Further reactions:
L-Cystathionine => L-Homocysteine. L-Cystathionine + H2O <=> L-Homocysteine + Ammonia + Pyruvate (R01286, EC 4.4.1.13). Catalysed by kynurenine---oxoglutarate transaminase / cysteine-S-conjugate beta-lyase / glutamine---phenylpyruvate transaminase: Kyat1 (110318657), Kyat3 (110320405).
L-Homocysteine => L-Methionine. 5-Methyltetrahydrofolate + L-Homocysteine <=> Tetrahydrofolate + L-Methionine (R00946, EC 2.1.1.13). Catalysed by 5-methyltetrahydrofolate--homocysteine methyltransferase: Mtr (110334254).
L-Cystathionine <=> L-Cysteine. L-Cystathionine + H2O <=> L-Cysteine + Ammonia + 2-Oxobutanoate (R01001, EC 4.4.1.1). Catalysed by cystathionine gamma-lyase: Cth (110320651).
4-Methylthio-2-oxobutanoic acid => L-Methionine. L-Methionine + H2O + Oxygen <=> 4-Methylthio-2-oxobutanoic acid + Ammonia + Hydrogen peroxide (R00648, EC 1.4.3.2). Catalysed by L-amino-acid oxidase: 110323726, 110331259, Il4i1 (110324379).
S-Adenosylmethioninamine => 5'-Methylthioadenosine. S-Adenosylmethioninamine + Spermidine <=> 5'-Methylthioadenosine + Spermine (R02869, EC 2.5.1.22). Catalysed by spermine synthase: 110326795, Sms (110313434).
1,2-Dihydroxy-5-(methylthio)pent-1-en-3-one => 3-(Methylthio)propanoate. 1,2-Dihydroxy-5-(methylthio)pent-1-en-3-one + Oxygen <=> 3-(Methylthio)propanoate + Formate + CO (R07363, EC 1.13.11.53). Catalysed by 1,2-dihydroxy-3-keto-5-methylthiopentene dioxygenase: Adi1.
L-Homocysteine => L-Methionine. Betaine + L-Homocysteine <=> N,N-Dimethylglycine + L-Methionine (R02821, EC 2.1.1.5). Catalysed by betaine-homocysteine S-methyltransferase: Bhmt (110328978).
2-Oxobutanoate <=> (S)-2-Aminobutanoate. (S)-2-Aminobutanoate + 2-Oxoglutarate <=> 2-Oxobutanoate + L-Glutamate (R10991, EC 2.6.1.42). Catalysed by branched-chain amino acid aminotransferase: Bcat1 (110316419), Bcat2 (110321294).
(S)-2-Aminobutanoate => gamma-L-Glutamyl-L-2-aminobutyrate. ATP + L-Glutamate + (S)-2-Aminobutanoate <=> ADP + Orthophosphate + gamma-L-Glutamyl-L-2-aminobutyrate (R10993, EC 6.3.2.2). Catalysed by glutamate---cysteine ligase catalytic subunit: Gclc (110327193); glutamate---cysteine ligase regulatory subunit: Gclm (110320336).
gamma-L-Glutamyl-L-2-aminobutyrate => Ophthalmate. ATP + gamma-L-Glutamyl-L-2-aminobutyrate + Glycine <=> ADP + Orthophosphate + Ophthalmate (R10994, EC 6.3.2.3). Catalysed by glutathione synthase: Gss (110318605).
2-Oxobutanoate <=> (S)-2-Aminobutanoate. L-Alanine + 2-Oxobutanoate <=> Pyruvate + (S)-2-Aminobutanoate (R10992, EC 2.6.1.44). Catalysed by alanine-glyoxylate transaminase / (R)-3-amino-2-methylpropionate-pyruvate transaminase: Agxt2 (110328982).
L-Cysteine <=> Pyruvate. L-Cysteine + H2O <=> Hydrogen sulfide + Pyruvate + Ammonia (R00782, EC 4.4.1.1, 4.4.1.13). Catalysed by kynurenine---oxoglutarate transaminase / cysteine-S-conjugate beta-lyase / glutamine---phenylpyruvate transaminase: Kyat1, Kyat3; cystathionine gamma-lyase: Cth.
L-Cysteine => 3-Sulfino-L-alanine. L-Cysteine + Oxygen <=> 3-Sulfino-L-alanine (R00893, EC 1.13.11.20). Catalysed by cysteine dioxygenase: Cdo1 (110333289).
3-Sulfino-L-alanine => 3-Sulfinylpyruvate. 3-Sulfino-L-alanine + 2-Oxoglutarate <=> 3-Sulfinylpyruvate + L-Glutamate (R02619, EC 2.6.1.1). Catalysed by aspartate aminotransferase, cytoplasmic: Got1 (110321548), Got1l1 (110337126); aspartate aminotransferase, mitochondrial: Got2 (110337421).
Mercaptopyruvate => 3-Mercaptolactate. 3-Mercaptolactate + NAD+ <=> Mercaptopyruvate + NADH + H+ (R03104, EC 1.1.1.27). Catalysed by L-lactate dehydrogenase: 110338443, Ldhb (110315945), 110328267, 110338173, 110326699, 110326856, 110333827.
Mercaptopyruvate => Pyruvate. Mercaptopyruvate + Thioredoxin <=> Hydrogen sulfide + Pyruvate + Thioredoxin disulfide (R03105, EC 2.8.1.2). Catalysed by thiosulfate/3-mercaptopyruvate sulfurtransferase: Tst (110335016), Mpst (110334949).
L-Cysteine <=> Mercaptopyruvate. L-Cysteine + 2-Oxoglutarate <=> Mercaptopyruvate + Glutamate (R00896, EC 2.6.1.1). Catalysed by aspartate aminotransferase, cytoplasmic: Got1, Got1l1; aspartate aminotransferase, mitochondrial: Got2.
L-Cysteate <=> 3-Sulfopyruvate. L-Cysteate + 2-Oxoglutarate <=> 3-Sulfopyruvate + L-Glutamate (R02433, EC 2.6.1.1). Catalysed by aspartate aminotransferase, cytoplasmic: Got1, Got1l1; aspartate aminotransferase, mitochondrial: Got2.
L-Cystine => Thiocysteine. L-Cystine + H2O <=> Pyruvate + Ammonia + Thiocysteine (R02408, EC 4.4.1.1, 4.4.1.13). Catalysed by kynurenine---oxoglutarate transaminase / cysteine-S-conjugate beta-lyase / glutamine---phenylpyruvate transaminase: Kyat1, Kyat3; cystathionine gamma-lyase: Cth.
L-Serine => Dehydroalanine. L-Serine <=> Dehydroalanine + H2O (R00590, EC 4.3.1.17). Catalysed by L-serine/L-threonine ammonia-lyase: Sdsl (110313073), Sds (110313088).
O-Phospho-L-serine <=> 3-Phosphonooxypyruvate. O-Phospho-L-serine + 2-Oxoglutarate <=> 3-Phosphonooxypyruvate + L-Glutamate (R04173, EC 2.6.1.52). Catalysed by phosphoserine aminotransferase: Psat1 (110321220).
3-Phosphonooxypyruvate <=> 3-Phospho-D-glycerate. 3-Phospho-D-glycerate + NAD+ <=> 3-Phosphonooxypyruvate + NADH + H+ (R01513, EC 1.1.1.95). Catalysed by D-3-phosphoglycerate dehydrogenase / 2-oxoglutarate reductase: Phgdh (110320055).
(2R)-3-Sulfolactate <=> 3-Sulfopyruvate. (2R)-3-Sulfolactate + NAD+ <=> 3-Sulfopyruvate + NADH + H+ (R07136, EC 1.1.1.37). Catalysed by malate dehydrogenase: Mdh1 (110330437); malate dehydrogenase: Mdh2 (110312755).

Modules complete in this genome:
Methionine degradation (M00035)
Methionine salvage pathway (M00034)
Cysteine biosynthesis, homocysteine + serine => cysteine (M00338)
